Nitrotoluene degradation - Clavibacter michiganensis subsp. michiganensis
KEGG pathway cmi00633
Organism: Clavibacter michiganensis subsp. michiganensis (Prokaryotes > Bacteria > Actinomycetota > Clavibacter)
Derived from the reference map by orthology, which does not show that the pathway is active here.
Class: Metabolism > Xenobiotics biodegradation and metabolism

Reactions:
  Trinitrotoluene => 4-Hydroxylamino-2,6-dinitrotoluene. Trinitrotoluene + 2 NADPH + 2 H+ <=> 4-Hydroxylamino-2,6-dinitrotoluene + 2 NADP+ + H2O (R08014, EC 1.-.-.-). Catalysed by N-ethylmaleimide reductase: CMM_0643.
  Trinitrotoluene => 4-Hydroxylamino-2,6-dinitrotoluene. Trinitrotoluene + 2 NADH + 2 H+ <=> 4-Hydroxylamino-2,6-dinitrotoluene + 2 NAD+ + H2O (R08017, EC 1.-.-.-). Catalysed by N-ethylmaleimide reductase: CMM_0643.
  Trinitrotoluene => 2-Hydroxylamino-4,6-dinitrotoluene. Trinitrotoluene + 2 NADH + 2 H+ <=> 2-Hydroxylamino-4,6-dinitrotoluene + 2 NAD+ + H2O (R08042, EC 1.-.-.-). Catalysed by N-ethylmaleimide reductase: CMM_0643.
